Naphthalene degradation in Klebsiella pneumoniae ERR2221115
Subsystem of AGORA2 Klebsiella pneumoniae ERR2221115, a genome-scale metabolic model of Klebsiella pneumoniae ERR2221115, version 2.01. It holds 4 reactions and 2 genes.
Reactions are grouped by the subsystem they have in other AGORA2 strains.

1. salicylate,NADH:oxygen oxidoreductase, EC 1.14.13.1
   4-Hydroxymethylsalicylate + 2 proton + Nicotinamide adenine dinucleotide - reduced + O2 => 4-Hydroxymethylcatechol + Carbon dioxide + Water + Nicotinamide adenine dinucleotide  (cytoplasm)
   Genes: ERR2221115.contigs.RAST.CDS.4047

2. salicylate,NADH:oxygen oxidoreductase, EC 1.14.13.1
   2 proton + m-Cresotic acid + Nicotinamide adenine dinucleotide - reduced + O2 => 4-Methylcatechol + Carbon dioxide + Water + Nicotinamide adenine dinucleotide  (cytoplasm)
   Genes: ERR2221115.contigs.RAST.CDS.4047

3. Acetyl-CoA:acetoacetyl-CoA transferase, alpha subunit (EC 2.8.3.8), EC 2.8.3.-
   Naphthyl-2-methyl-succinic acid + Succinyl-CoA <=> Naphthyl-2-methyl-succinyl-CoA + Succinate  (cytoplasm)
   Genes: ERR2221115.contigs.RAST.CDS.4083 and ERR2221115.contigs.RAST.CDS.4083

4. salicylate,NADH:oxygen oxidoreductase, EC 1.14.13.1
   3-Methylsalicylate + 2 proton + Nicotinamide adenine dinucleotide - reduced + O2 => 3-Methylcatechol + Carbon dioxide + Water + Nicotinamide adenine dinucleotide  (cytoplasm)
   Genes: ERR2221115.contigs.RAST.CDS.4047